Clusters of the STRING functional association network
Organism: Neurospora crassa OR74A

Mostly uncharacterized, incl. Pma1 stabilization in the Golgi protein 1, and UDP-glucoronosyl and UDP-glucosyl transferase: NCU10507, NCU11347, NCU07162, NCU08787, NCU04036, NCU09155, NCU04576, NCU06012, NCU09214, NCU08190, NCU02206, NCU02398, NCU06106, NCU05556, NCU05256, NCU07016, NCU07254, NCU06985, NCU07581, NCU00870, NCU08625, NCU08624, NCU02561, NCU01122, NCU04132, NCU08307, NCU06536
Mostly uncharacterized, incl. Host cell, and Serine hydrolase FSH: NCU10507, NCU11347, NCU04036, NCU09155, NCU04576, NCU06012, NCU02398, NCU05556, NCU05256, NCU07016, NCU06985, NCU01122, NCU04132
Mixed, incl. Heat shock protein binding, and Stress response: NCU01118, hsp90a, hsp88, hsp98, hsps-1, ppt-1, NCU03335, hsp60, NCU03428, NCU01499, NCU01284, hsp80, NCU04139, NCU03622, NCU03732, NCU01211, NCU03009, hsp70-5, hsp70-2, NCU07232, NCU04087, NCU04334, NCU00472, NCU07414, Ccg-16, NCU07895, NCU05710, NCU09471, hsp78, NCU00714, NCU00573, NCU02491, NCU00692, cyp41, NCU00465, NCU10476, NCU05196, NCU07416, NCU02752, NCU03087
Mixed, incl. Acetyltransferase (GNAT) family, and 2EXR domain: NCU04036, NCU04576, NCU02398, NCU07016, NCU06985, NCU04132
Mixed, incl. Host cell, and Serine hydrolase FSH: NCU10507, NCU11347, NCU09155, NCU06012, NCU05256, NCU01122
Mixed, incl. De novo protein folding, and Hsp70 protein binding: hsp88, hsp98, hsps-1, NCU03335, hsp60, NCU03428, NCU01499, NCU01284, NCU03622, NCU03732, NCU01211, NCU03009, hsp70-5, hsp70-2, NCU07232, NCU04334, NCU07414, Ccg-16, NCU05710, NCU09471, hsp78, NCU00714, NCU02491, NCU00692, NCU00465, NCU05196, NCU02752
Mostly uncharacterized, incl. Pma1 stabilization in the Golgi protein 1, and Cytochrome b561/ferric reductase transmembrane: NCU08787, NCU09214, NCU08190, NCU02206, NCU06106, NCU07254, NCU07581, NCU00870, NCU08624, NCU02561, NCU08307, NCU06536
Mixed, incl. Cytochrome b561/ferric reductase transmembrane, and SET (Su(var)3-9, Enhancer-of-zeste, Trithorax) domain: NCU09214, NCU02206, NCU07254, NCU07581, NCU00870, NCU08624, NCU08307
Mixed, incl. Pma1 stabilization in the Golgi protein 1, and CorA, transmembrane region: NCU08787, NCU08190, NCU06106, NCU02561, NCU06536
Mostly uncharacterized, incl. Collagen degradation, and Nuclear transport factor 2: NCU04616, NCU04151, NCU03631, NCU05010, NCU00083, NCU09848, NCU07802, NCU09653, NCU02236, NCU04789, NCU07283, NCU02641, NCU02621
De novo protein folding, and Stress response: hsp88, hsp98, hsps-1, NCU03335, hsp60, NCU01499, NCU03622, NCU03732, NCU03009, hsp70-5, hsp70-2, NCU07232, NCU04334, NCU07414, Ccg-16, NCU05710, hsp78, NCU00714, NCU00692, NCU00465, NCU05196
Mixed, incl. Protein of unknown function DUF3455: NCU04151, NCU05010, NCU09848, NCU07802, NCU02236
Mixed, incl. Collagen degradation, and Carbon catabolite activation of transcription from RNA polymerase II promoter: NCU00083, NCU09653, NCU04789, NCU02641, NCU02621
De novo protein folding, and Chaperone DnaJ: hsp88, hsps-1, NCU03335, hsp60, NCU01499, NCU03732, NCU03009, hsp70-5, hsp70-2, NCU04334, NCU07414, hsp78, NCU00714, NCU00692, NCU00465, NCU05196
Mixed, incl. Cellular oxidant detoxification, and Nuclear MIS12/MIND complex: NCU11286, NCU01501, trx, NCU05116, NCU04016, NCU04268, NCU00078, NCU06463, NCU05306, NCU07957, NCU07586, NCU07478, NCU09251, NCU02660, NCU02520, NCU09162, NCU07571, NCU15832, NCU11046, NCU16942, NCU03646
Mixed, incl. Haem peroxidase superfamily, and Nuclear MIS12/MIND complex: NCU11286, trx, NCU04268, NCU00078, NCU06463, NCU07586, NCU07478, NCU09251, NCU02660, NCU02520, NCU09162, NCU07571, NCU15832, NCU11046, NCU16942, NCU03646
Nuclear MIS12/MIND complex, and Nuclear MIS12/MIND complex subunit PMF1/Nnf1: NCU00078, NCU06463, NCU09251, NCU07571, NCU15832
De novo protein folding, and Chaperone DnaJ: hsp88, hsps-1, NCU03335, NCU03732, NCU03009, hsp70-2, NCU07414, hsp78, NCU00714, NCU00692, NCU00465
Mixed, incl. Thioredoxin-disulfide reductase activity, and Haem peroxidase superfamily: trx, NCU04268, NCU07478, NCU02520, NCU11046, NCU16942, NCU03646
Mixed, incl. Rad60/SUMO-like domain, and Pyridoxal 5-phosphate salvage: NCU01501, NCU05116, NCU04016, NCU05306, NCU07957
Mostly uncharacterized, incl. Drug ADME, and HNH nuclease: NCU01684, NCU03626, NCU05150, NCU01536, NCU05114, NCU05097, NCU07168, NCU09200, NCU01052, NCU09596, NCU06853, NCU06794, NCU02035, NCU08780, NCU00069, NCU05056, NCU03413, NCU07228, NCU07145, NCU08263, NCU09845, NCU09423, NCU04902, NCU05998, NCU04876, NCU08210, NCU02201, NCU09591, NCU02377, NCU02301, NCU06157, NCU05787, NCU09797, NCU05530, NCU01159, NCU08801, NCU08836, NCU08829, NCU07274, NCU07038, NCU06548, NCU07979, NCU07834, NCU08539, NCU08530, NCU06229, NCU08513, NCU08745, NCU02088, NCU00990, NCU00705, NCU03163, NCU02081, NCU08614, NCU08076, NCU01896, NCU07122
Uncharacterized: NCU01684, NCU03626, NCU05150, NCU01536, NCU05114, NCU05097, NCU07168, NCU09200, NCU01052, NCU09596, NCU06853, NCU06794, NCU08780, NCU00069, NCU05056, NCU03413, NCU07228, NCU07145, NCU08263, NCU09845, NCU04902, NCU05998, NCU02201, NCU02377, NCU02301, NCU05787, NCU05530, NCU01159, NCU08801, NCU08836, NCU08829, NCU07274, NCU07038, NCU06548, NCU07979, NCU07834, NCU08539, NCU08530, NCU06229, NCU08745, NCU02088, NCU00990, NCU00705, NCU03163, NCU02081, NCU08614, NCU08076, NCU01896, NCU07122
Heat shock protein 70, conserved site, and ATPase inhibitor activity: hsp88, hsps-1, NCU03732, hsp70-2, NCU00714
Uncharacterized: NCU01684, NCU01536, NCU05114, NCU05097, NCU07168, NCU09200, NCU01052, NCU06853, NCU06794, NCU08780, NCU00069, NCU05056, NCU03413, NCU07228, NCU07145, NCU08263, NCU09845, NCU04902, NCU05998, NCU02201, NCU02377, NCU02301, NCU05530, NCU01159, NCU08801, NCU08836, NCU08829, NCU07274, NCU07038, NCU06548, NCU07979, NCU07834, NCU08539, NCU08530, NCU06229, NCU08745, NCU02088, NCU00990, NCU03163, NCU02081, NCU08614, NCU01896, NCU07122
Mostly uncharacterized, incl. HNH nuclease, and E3 ubiquitin-protein ligase Zswim2: NCU01684, NCU05114, NCU05097, NCU07168, NCU01052, NCU06853, NCU00069, NCU05056, NCU03413, NCU07145, NCU08263, NCU09845, NCU04902, NCU02201, NCU02377, NCU02301, NCU05530, NCU01159, NCU08801, NCU08836, NCU08829, NCU08539, NCU08530, NCU06229, NCU08745, NCU02088, NCU02081, NCU07122
Mostly uncharacterized, incl. HNH nuclease, and Cation/H+ exchanger: NCU01684, NCU05097, NCU07168, NCU06853, NCU00069, NCU05056, NCU03413, NCU07145, NCU08263, NCU09845, NCU04902, NCU02201, NCU02377, NCU02301, NCU05530, NCU01159, NCU08801, NCU08829, NCU08539, NCU08530, NCU06229, NCU08745, NCU02081
Mostly uncharacterized, incl. HNH nuclease, and Cation/H+ exchanger: NCU01684, NCU07168, NCU06853, NCU00069, NCU05056, NCU03413, NCU07145, NCU08263, NCU09845, NCU04902, NCU02201, NCU02301, NCU01159, NCU08829, NCU08539, NCU08530, NCU06229, NCU08745
Mostly uncharacterized, incl. Atorvastatin ADME, and Multicopper oxidase, copper-binding site: NCU01684, NCU00069, NCU05056, NCU03413, NCU08263, NCU09845, NCU02201, NCU02301, NCU08530, NCU06229, NCU08745
Mixed, incl. Atorvastatin ADME, and Multicopper oxidase, copper-binding site: NCU00069, NCU05056, NCU03413, NCU09845, NCU02201, NCU06229
Uncharacterized: NCU01684, NCU08263, NCU02301, NCU08530, NCU08745
Mixed, incl. HNH nuclease, and Cation/H+ exchanger: NCU07168, NCU06853, NCU04902, NCU01159, NCU08829, NCU08539
Mostly uncharacterized, incl. Protein of unknown function DUF3659, and Stress responsive alpha-beta barrel: NCU01536, NCU09200, NCU06794, NCU08780, NCU07228, NCU05998, NCU07274, NCU07038, NCU06548, NCU07979, NCU07834, NCU00990, NCU03163, NCU08614, NCU01896
Mixed, incl. Protein of unknown function DUF3659, and Stress responsive alpha-beta barrel: NCU06794, NCU08780, NCU07228, NCU07274, NCU07038, NCU07979, NCU07834, NCU03163, NCU08614, NCU01896
Mixed, incl. Purine nucleobase transport, and Nuclear Envelope Breakdown: NCU06794, NCU08780, NCU07834, NCU08614, NCU01896
Mixed, incl. Protein of unknown function DUF3659, and Stress responsive alpha-beta barrel: NCU07228, NCU07274, NCU07038, NCU07979, NCU03163
Uncharacterized: NCU01536, NCU09200, NCU05998, NCU06548, NCU00990
Mixed, incl. Phytanoyl-CoA dioxygenase-like, and Structural constituent of cell wall: NCU03626, NCU05150, NCU09596, NCU05787, NCU00705, NCU08076
Mostly uncharacterized, incl. Endonuclease III: NCU02035, NCU04876, NCU09591, NCU06157, NCU09797, NCU08513
Uncharacterized: NCU04146, NCU06840, NCU00179, NCU05981, NCU06082
Mixed, incl. Protein of unknown function DUF3659: NCU07981, NCU07978, NCU07977, NCU07976, NCU00887
